Phospholipid metabolism in Leptospira hartskeerlii

Class: Lipid metabolism. Proteins placed by automatic annotation (unreviewed entries).

Member: acyl phosphate:glycerol-3-phosphate acyltransferase (EC 2.3.1.275). Genes: plsY (CH357_11870, A0A2M9XC07)
  an acyl phosphate + sn-glycerol 3-phosphate = a 1-acyl-sn-glycero-3-phosphate + phosphate [RHEA:34075]
Member: phosphate acyltransferase (EC 2.3.1.274). Genes: plsX (CH357_11325, A0A2M9XCT9)
  a fatty acyl-[ACP] + phosphate = an acyl phosphate + holo-[ACP] [RHEA:42292]
